# Phosphonate and phosphinate metabolism - Phragmites australis (common reed)
KEGG pathway paua00440
Organism: Phragmites australis (common reed) (Eukaryotes > Plants > Monocots > Grass family)
Genes are placed on KEGG's reference pathway by orthology. The organism may not use every step.
Class: Metabolism > Metabolism of other amino acids

Reactions
  2-Aminoethylphosphonate => CMP-2-aminoethylphosphonate. CTP + 2-Aminoethylphosphonate <=> Diphosphate + CMP-2-aminoethylphosphonate (R04247, EC 2.7.7.14). Catalysed by ethanolamine-phosphate cytidylyltransferase: 133894968, 133898927, 133900724, 133905002, 133906172.
  CMP-2-aminoethylphosphonate => Diacylglyceryl-2-aminoethylphosphonate. CMP-2-aminoethylphosphonate + 1,2-Diacyl-sn-glycerol <=> CMP + Diacylglyceryl-2-aminoethylphosphonate (R04920, EC 2.7.8.1). Catalysed by ethanolaminephosphotransferase: 133918237, 133922814, 133930674.
  N-Trimethyl-2-aminoethylphosphonate => CMP-N-trimethyl-2-aminoethylphosphonate. CTP + N-Trimethyl-2-aminoethylphosphonate <=> Diphosphate + CMP-N-trimethyl-2-aminoethylphosphonate (R02590, EC 2.7.7.15). Catalysed by choline-phosphate cytidylyltransferase: 133895931, 133907864, 133918450, 133922588.
